Organism: Cucumis sativus L.
Source: MapMan bin assignment (PLAZA 5.0)

Genes assigned to this bin (2):
- CsaV3_5G028680
- CsaV3_5G034740

MapMan bin: Lipid metabolism > glycerolipid biosynthesis > phosphatidylserine > base-exchange pathway > base-exchange-type phosphatidylserine synthase
Identifier: 5.2.6.1.1
Parent bin: Lipid metabolism > glycerolipid biosynthesis > phosphatidylserine > base-exchange pathway
